Carbon fixation in photosynthetic organisms - Fructilactobacillus lindneri
KEGG pathway lle00710
Organism: Fructilactobacillus lindneri (Prokaryotes > Bacteria > Bacilli > Fructilactobacillus)
Derived from the reference map by orthology, which does not show that the pathway is active here.
Class: Metabolism > Energy metabolism

## Reactions
- 3-Phospho-D-glycerate => 3-Phospho-D-glyceroyl phosphate. ATP + 3-Phospho-D-glycerate <=> ADP + 3-Phospho-D-glyceroyl phosphate (R01512, EC 2.7.2.3). Catalysed by phosphoglycerate kinase: AYR59_06940.
- 3-Phospho-D-glyceroyl phosphate => D-Glyceraldehyde 3-phosphate. D-Glyceraldehyde 3-phosphate + Orthophosphate + NAD+ <=> 3-Phospho-D-glyceroyl phosphate + NADH + H+ (R01061, EC 1.2.1.12). Catalysed by glyceraldehyde 3-phosphate dehydrogenase (phosphorylating): AYR59_06945.
- D-Glyceraldehyde 3-phosphate <=> Glycerone phosphate (R01015, EC 5.3.1.1). Catalysed by triosephosphate isomerase (TIM): AYR59_06935.
- D-Ribose 5-phosphate <=> D-Ribulose 5-phosphate (R01056, EC 5.3.1.6). Catalysed by ribose 5-phosphate isomerase A: AYR59_00135.
- D-Xylulose 5-phosphate => D-Ribulose 5-phosphate. D-Ribulose 5-phosphate <=> D-Xylulose 5-phosphate (R01529, EC 5.1.3.1). Catalysed by ribulose-phosphate 3-epimerase: AYR59_05690.
